# Pantothenate and CoA biosynthesis - Pseudolactococcus carnosus
KEGG pathway lcar00770
Organism: Pseudolactococcus carnosus (Prokaryotes > Bacteria > Bacilli > Pseudolactococcus)
The steps and any description are KEGG's general ones. This genome's genes are matched to them by orthology.
Class: Metabolism > Metabolism of cofactors and vitamins

Coenzyme A biosynthesis, pantothenate => CoA (module M00120, complete in this genome)
Step 1: Pantothenate => D-4'-Phosphopantothenate. ATP + Pantothenate <=> ADP + D-4'-Phosphopantothenate (R03018, EC 2.7.1.33). Catalysed by type I pantothenate kinase: BHS00_05550.
Step 2: D-4'-Phosphopantothenate => (R)-4'-Phosphopantothenoyl-L-cysteine. CTP + D-4'-Phosphopantothenate + L-Cysteine <=> CMP + Diphosphate + (R)-4'-Phosphopantothenoyl-L-cysteine (R04231, EC 6.3.2.5). Catalysed by phosphopantothenate---cysteine ligase (CTP): BHS00_07640.
Step 3: (R)-4'-Phosphopantothenoyl-L-cysteine => Pantetheine 4'-phosphate. (R)-4'-Phosphopantothenoyl-L-cysteine <=> Pantetheine 4'-phosphate + CO2 (R03269, EC 4.1.1.36). Catalysed by phosphopantothenoylcysteine decarboxylase: BHS00_07645.
Step 4: Pantetheine 4'-phosphate <=> Dephospho-CoA. ATP + Pantetheine 4'-phosphate <=> Diphosphate + Dephospho-CoA (R03035, EC 2.7.7.3). Catalysed by pantetheine-phosphate adenylyltransferase: BHS00_00595.
Step 5: Dephospho-CoA => CoA. ATP + Dephospho-CoA <=> ADP + CoA (R00130, EC 2.7.1.24). Catalysed by dephospho-CoA kinase: BHS00_02455.

Further reactions
L-Valine <=> 3-Methyl-2-oxobutanoic acid. L-Valine + 2-Oxoglutarate <=> 3-Methyl-2-oxobutanoic acid + L-Glutamate (R01214, EC 2.6.1.42). Catalysed by branched-chain amino acid aminotransferase: BHS00_05075.
CoA + Apo-[acyl-carrier protein] => Acyl-carrier protein + Adenosine 3',5'-bisphosphate. CoA + Apo-[acyl-carrier protein] <=> Adenosine 3',5'-bisphosphate + Acyl-carrier protein (R01625, EC 2.7.8.7). Catalysed by holo-[acyl-carrier protein] synthase: BHS00_06425.
Pyruvate => (S)-2-Acetolactate. (S)-2-Acetolactate + CO2 <=> 2 Pyruvate (R00226, EC 2.2.1.6). Catalysed by acetolactate synthase I/II/III large subunit: BHS00_05375, BHS00_09265; acetolactate synthase I/III small subunit: BHS00_09260.
(S)-2-Acetolactate => (R)-2,3-Dihydroxy-3-methylbutanoate. (R)-2,3-Dihydroxy-3-methylbutanoate + NADP+ <=> (S)-2-Acetolactate + NADPH + H+ (R04439, EC 1.1.1.86). Catalysed by ketol-acid reductoisomerase: BHS00_09255.
(R)-2,3-Dihydroxy-3-methylbutanoate => 3-Methyl-2-oxobutanoic acid. (R)-2,3-Dihydroxy-3-methylbutanoate <=> 3-Methyl-2-oxobutanoic acid + H2O (R04441, EC 4.2.1.9). Catalysed by dihydroxy-acid dehydratase: BHS00_09275.
Pantetheine => Pantetheine 4'-phosphate. ATP + Pantetheine <=> ADP + Pantetheine 4'-phosphate (R02971, EC 2.7.1.33). Catalysed by type I pantothenate kinase: BHS00_05550.
N-((R)-Pantothenoyl)-L-cysteine => (R)-4'-Phosphopantothenoyl-L-cysteine. ATP + N-((R)-Pantothenoyl)-L-cysteine <=> ADP + (R)-4'-Phosphopantothenoyl-L-cysteine (R04391, EC 2.7.1.33). Catalysed by type I pantothenate kinase: BHS00_05550.

Modules complete in this genome
Valine/isoleucine biosynthesis, pyruvate => valine / 2-oxobutanoate => isoleucine (M00019)
Coenzyme A biosynthesis, pantothenate => CoA (M00120)
